One subsystem of EMBL GEMs Pelagibaca abyssi JLT2014, a genome-scale metabolic model of Pelagibaca abyssi JLT2014: 3 reactions and 2 genes.
The model file names no subsystems; reactions are grouped by the subsystem or pathway that their identifiers have in BiGG, VMH, KEGG or MetaCyc, so a group may be only a fragment of its pathway.

1. Decaprenyl synthase, EC 2.5.1.91
   Farnesyl diphosphate + 7 Isopentenyl diphosphate -> 7 Diphosphate + All trans Decaprenyl diphosphate  (cytosol)
   Genes: WP_076704431.1

2. Undecaprenyl-diphosphate synthase
   Isopentenyl diphosphate + All trans Decaprenyl diphosphate -> Diphosphate + Undecaprenyl diphosphate  (cytosol)
   Genes: WP_076704431.1

3. 2C-methyl-D-erythritol 2,4 cyclodiphosphate dehydratase
   2-C-methyl-D-erythritol 2,4-cyclodiphosphate + H+ -> 1-hydroxy-2-methyl-2-(E)-butenyl 4-diphosphate + H2O  (cytosol)
   Genes: WP_076706117.1

Subsystem: Polyprenyl Metabolism